AGORA2 Enterococcus faecalis ERR2221315: Vitamin B12 metabolism
Organism: Enterococcus faecalis ERR2221315
10 reactions.

reaction | equation | compartment | EC | gene rule | PMID
CBIAT: Cobinamide adenyltransferase | ATP + Cobinamide + proton ⇌ Adenosyl cobinamide + triphosphate(5-) | cytosol | 2.5.1.17 | - | -
ADOCBIK: Adenosyl cobinamide kinase | Adenosyl cobinamide + ATP → Adenosyl cobinamide phosphate + ADP + proton | cytosol | 2.7.1.156 | - | -
ACBIPGT: Adenosyl cobinamide phosphate guanyltransferase | Adenosyl cobinamide phosphate + GTP + proton → Adenosine-GDP-cobinamide + Diphosphate | cytosol | 2.7.1.156 | - | -
ADOCBLS: Adenosylcobalamin 5-phosphate synthase | Adenosine-GDP-cobinamide + N1-(alpha-D-ribosyl)-5,6-dimethylbenzimidazole → Adenosylcobalamin + GMP + proton | cytosol | 3.1.3.73 | - | -
CPPPGO2: Oxygen Independent coproporphyrinogen-III oxidase | 2 S-Adenosyl-L-methionine + Coproporphyrinogen III → 2 Carbon dioxide + 2 5-Deoxyadenosine + 2 L-methionine + Protoporphyrinogen IX | cytosol | 1.3.99.22 | - | -
PPPGO3: protoporphyrinogen oxidase (anaerobic) | 3 Fumarate + Protoporphyrinogen IX → Protoporphyrin + 3 Succinate | cytosol | 1.3.3.4 | - | -
RZ5PP: alpha-ribazole 5-phosphate phosphatase | N1-(5-Phospho-alpha-D-ribosyl)-5,6-dimethylbenzimidazole + Water → hydrogenphosphate + N1-(alpha-D-ribosyl)-5,6-dimethylbenzimidazole | cytosol | 3.1.3.- | - | -
UPP3MT: uroporphyrinogen methyltransferase | 2 S-Adenosyl-L-methionine + Uroporphyrinogen III → 2 S-Adenosyl-L-homocysteine + dihydrosirohydrochlorin + proton | cytosol | 2.1.1.107 | - | -
SHCHD2: sirohydrochlorin dehydrogenase (NAD) | dihydrosirohydrochlorin + Nicotinamide adenine dinucleotide → proton + Nicotinamide adenine dinucleotide - reduced + sirohydrochlorin | cytosol | 1.3.1.76, 2.1.1.107 | - | -
SHCHF: sirohydrochlorin ferrochelatase | Fe2+ + sirohydrochlorin → 3 proton + Siroheme | cytosol | 2.1.1.107, 1.3.1.76, 4.99.1.4 | - | -